Organism: Sus scrofa

Inferred computationally, by protein orthology, from the curated human pathway; names of forms and residue numbers follow that pathway's proteins.

Steps:

Step 1: TRAM:TLR4:LY96:LPS:CD14 recruits TRIF (TICAM1)
2 TICAM1 [cytosol] + TRAM:TLR4:LY96:LPS:CD14 [endosome membrane] -> TICAM1:TRAM:TLR4:LY96:LPS:CD14 [endosome membrane]
Where:
  TRAM:TLR4:LY96:LPS:CD14 = complex of TLR4:LY96:LPS:CD14, 2 phospho-TICAM2
  TLR4:LY96:LPS:CD14 = complex of 2 GPIN-CD14(20-345), 2 LPS, 2 TLR4:LY96
  GPIN-CD14(20-345): with N-asparaginyl-glycosylphosphatidylinositolethanolamine at 345
  LPS = lipopolysaccharide
  TLR4:LY96 = complex of TLR4, LY96
  phospho-TICAM2: with N-myristoylglycine at 2, O-phospho-L-serine at 16
  TICAM1:TRAM:TLR4:LY96:LPS:CD14 = complex of TRAM:TLR4:LY96:LPS:CD14, 2 TICAM1
Evidence (PubMed): 12855817, 14556004, 14517278
Leads on, in another pathway, to: Activated TLR4:TICAM1 recruits TRAF6; TRAF3 binds TRIF:activated TLR4 complex; TRIF:activated TLR3/TLR4 complex recruits RIP1

Genes (sub-pathways included) (91): A0A5G2QZC6, A0A8W4FET6, ALPK1, APP, ATF1, ATF2, BIRC2, CASP8, CD14, CHUK, CREB1, DUSP3, DUSP4, DUSP6, DUSP7, FADD, FOS, HMGB1, IKBKB, IKBKE, IKBKG, IRAK1, IRAK2, IRF3, IRF7, JUN, LRRC14, LY96, MAP2K3, MAP2K4, MAP2K6, MAP3K7, MAP3K8, MAPK1, MAPK10, MAPK11, MAPK14, MAPK3, MAPK7, MAPK8, MAPK9, MAPKAPK2, MAPKAPK3, N4BP1, NFKB1, NFKB2, NFKBIA, NFKBIB, NKIRAS1, NKIRAS2, NLRC5, OPTN, PIAP, PPP2CA, PPP2CB, PPP2R1A, PPP2R1B, PPP2R5D, PTPN11, RELA, RIPK1, RIPK2, RIPK3, RPS27A, RPS6KA1, RPS6KA2, RPS6KA5, S100A12, S100B, TAB1, TAB2, TAB3, TANK, TBK1, TICAM1, TICAM2, TIFA, TLR4, TNIP2, TRAF2, TRAF3, TRAF6, UBA52, UBC, UBE2D1, UBE2D2, UBE2D3, UBE2V1, USP14, USP18, VRK3

Pathway: MyD88-independent TLR4 cascade
Reactome R-SSC-166166; GO: MyD88-independent toll-like receptor signaling pathway (GO:0002756)

Parent pathway: Toll Like Receptor 4 (TLR4) Cascade
Child pathways:
- TRIF (TICAM1)-mediated TLR4 signaling

Evidence (PubMed): 12855817, 12539043, 18222170, 15276183, 14556004, 18297073